Organism: Pseudoalteromonas phenolica KCTC 12086, genome GCF_001444405.1 (Gammaproteobacteria); 4 of 7 orthologous groups of one pathway present.

- PncA, Ureidoacrylate amidohydrolase (COG1335; EC 3.5.1.110): PP2015_RS05995 (WP_058029406.1, 179 aa)
  (1) (Z)-3-ureidoacrylate + H2O + H(+) = (Z)-3-aminoacrylate + NH4(+) + CO2. (2) (Z)-2-methylureidoacrylate + H2O + H(+) = (Z)-2-methylaminoacrylate + NH4(+) + CO2
- RidA, Enamine deaminase RidA (COG0251; EC 3.5.99.10): PP2015_RS04255 (WP_058029098.1, 118 aa), PP2015_RS07985 (WP_058029766.1, 126 aa), PP2015_RS14935 (WP_058031058.1, 130 aa)
  (1) 2-iminobutanoate + H2O = 2-oxobutanoate + NH4(+). (2) 2-iminopropanoate + H2O = pyruvate + NH4(+)
- NfnB, Malonic semialdehyde reductase (COG0778; EC 1.1.1.298): PP2015_RS08310 (WP_058029827.1, 182 aa), PP2015_RS10775 (WP_058030322.1, 218 aa), PP2015_RS16345 (WP_058031312.1, 225 aa), PP2015_RS20265 (WP_058032577.1, 208 aa)
  3-hydroxypropanoate + NADP(+) = 3-oxopropanoate + NADPH + H(+)
- RutF, NADH-flavin reductase (COG1853; EC 1.5.1.42): PP2015_RS10930 (WP_058030361.1, 204 aa), PP2015_RS20965 (WP_058032429.1, 212 aa)
  FMNH2 + NAD(+) = FMN + NADH + 2 H(+)
Not found in this genome: SsuD (COG2141), YdfG (COG4221), UraA (COG2233)

Pathway or system: Pyrimidine degradation.
